Clusters of the STRING functional association network
Organism: Saccharolobus solfataricus P2

Thioredoxin-disulfide reductase activity, and AhpC/TSA family: pdo, bcp-1, bcp-2, trxB-3, trxB-2
Rhodanese Homology Domain, and Response to reactive oxygen species: sod, SSO_RS10490, phrB, SSO_RS12790, SSO_RS14615
Mixed, incl. Ureohydrolase, and Topoisomerase: speB-1, dys, top6B, top6A, eiF5A, SSO_RS04845, fabG-1, speB-2
DNA replication, and DNA repair: dpo3, ntH-1, rad2, lig, radA, cdc6-1, pcnA-like, pcnA-1, PriX, dpo1, priL, eiF4A, rfc, rfcL, cdc6-2, MCM, SSO_RS03905, carS, radA-like, SSO_RS03920, SSO_RS03925, tmK-1, topA, pcnA-2, priS, SSO_RS17410, dpo2, ape2, SSO_RS10510, SSO_RS10515, SSO_RS10520, cdc6-3, nurA, rad50, rad32/mre11, herA, SSO_RS10995, nnrD, Xth, SSB, SSO_RS11565, SSO_RS11575, rnhB, SSO_RS11590, dpo4, ntH-2, ogt
DNA replication, and DNA repair: dpo3, ntH-1, rad2, lig, radA, cdc6-1, pcnA-like, pcnA-1, PriX, dpo1, priL, eiF4A, rfc, rfcL, cdc6-2, MCM, topA, pcnA-2, priS, SSO_RS17410, dpo2, ape2, SSO_RS10510, SSO_RS10515, SSO_RS10520, cdc6-3, nurA, rad50, rad32/mre11, herA, SSO_RS10995, nnrD, Xth, SSB, SSO_RS11565, SSO_RS11575, rnhB, SSO_RS11590, dpo4, ntH-2, ogt
DNA replication, and DNA damage: dpo3, rad2, lig, radA, cdc6-1, pcnA-like, pcnA-1, PriX, dpo1, priL, eiF4A, rfc, rfcL, cdc6-2, MCM, topA, pcnA-2, priS, dpo2, cdc6-3, nurA, rad50, rad32/mre11, herA, SSO_RS10995, nnrD, SSB, SSO_RS11565, SSO_RS11575, rnhB, SSO_RS11590, dpo4
DNA replication, and DNA recombination: dpo3, rad2, lig, radA, cdc6-1, pcnA-like, pcnA-1, PriX, dpo1, priL, eiF4A, rfc, rfcL, cdc6-2, MCM, topA, pcnA-2, priS, dpo2, cdc6-3, SSB, dpo4
DNA replication: dpo3, rad2, lig, pcnA-like, pcnA-1, dpo1, rfc, rfcL, pcnA-2, dpo2, dpo4
DNA strand elongation: rad2, lig, pcnA-like, pcnA-1, pcnA-2
Cdc6, C-terminal, and Replisome: cdc6-1, PriX, priL, cdc6-2, MCM, priS, cdc6-3
DNA repair: nurA, rad50, rad32/mre11, herA, SSO_RS10995
Base excision repair, and Aminopeptidase N-type: ntH-1, ape2, SSO_RS10510, SSO_RS10515, SSO_RS10520, Xth
Mixed, incl. Nucleobase-containing compound kinase activity, and Cytidylyltransferase activity: SSO_RS03905, carS, radA-like, SSO_RS03920, SSO_RS03925, tmK-1
Mixed, incl. tRNA methylation, and Helicase: SSO_RS01680, SSO_RS02115, SSO_RS02125, SSO_RS02130, rnz, SSO_RS05170, SSO_RS05540, SSO_RS15575, SSO_RS11790, tmcA-2, SSO_RS15580, SSO_RS02120
Mixed, incl. tRNA 3-trailer cleavage, and Response to organic substance: SSO_RS01680, rnz, SSO_RS05170, SSO_RS05540, SSO_RS11790
Mixed, incl. tRNA processing, and Coenzyme A biosynthetic process: dfp, purP, SSO_RS01200, SSO_RS01210, nirD, tiaS, taw3, SSO_RS04705, SSO_RS04710, SSO_RS04720, ribK, taw1, SSO_RS05140, cca, ThpR, adkA-like, SSO_RS05160, SSO_RS11650, SSO_RS11655, taw21, SSO_RS01285
Mixed, incl. Coenzyme A biosynthetic process, and IMP biosynthesis enzyme PurP: dfp, purP, SSO_RS01200, SSO_RS01210, nirD, SSO_RS05140, cca, ThpR, adkA-like, SSO_RS05160, SSO_RS11650, SSO_RS11655
Mixed, incl. RNA binding, and RNA ligase activity: SSO_RS05140, cca, ThpR, adkA-like, SSO_RS05160
tRNA processing, and Lrp/AsnC ligand binding domain: tiaS, taw3, ribK, taw1, taw21, SSO_RS01285
Mixed, incl. Methyltransferase FkbM: SSO_RS04145, SSO0816, SSO_RS04200, SSO_RS16035, SSO_RS07820, SSO_RS07825, SSO_RS17550, SSO_RS09195
Mixed, incl. Metallochaperone activity, and Adenylate kinase activity: mrp, SSO_RS02310, SSO_RS02315, SSO_RS02320, SSO_RS02325
Amino-acid biosynthesis, and Thiamine pyrophosphate enzyme, N-terminal TPP binding domain: ilvB-1, pheA, tdcB, SSO_RS01485, tyrA, aroG, aroB, aroE, aroC, aroK, aroA, aroD, metE-1, metE-2, hisC-like, proC, SSO_RS02495, ilvC-1, ilvB-2, SSO_RS02990, hisC, hisG, hisA, hisB, hisF, hisD, hisH, SSO_RS03040, thrA/hom, leuB, ahcY, thrC-2, trpB, trpA, trpD, trpF, trpE, trpGD, trpC, aspB-2, leuA-2, ilvB-3, ilvC-2, pcp, mdlC, ilvC-3, thrB, metB, leuA-3, leuD, leuC, ilvB-4, ilvD, ilvB-6, hisE, hisI
Phenylalanine, tyrosine and tryptophan biosynthesis, and Histidine biosynthesis: pheA, SSO_RS01485, tyrA, aroG, aroB, aroE, aroC, aroK, aroA, aroD, hisC-like, SSO_RS02990, hisC, hisG, hisA, hisB, hisF, hisD, hisH, SSO_RS03040, trpB, trpA, trpD, trpF, trpE, trpGD, trpC, aspB-2, hisE, hisI
Phenylalanine, tyrosine and tryptophan biosynthesis: pheA, SSO_RS01485, tyrA, aroG, aroB, aroE, aroC, aroK, aroA, aroD, hisC-like, trpB, trpA, trpD, trpF, trpE, trpGD, trpC, aspB-2
Tryptophan biosynthesis: trpB, trpA, trpD, trpF, trpE, trpGD, trpC
Chorismate metabolic process: aroG, aroB, aroE, aroC, aroA
